Oxidative phosphorylation in Mycolicibacterium doricum

Class: Energy metabolism. Proteins placed by automatic annotation (unreviewed entries).

Member: cytochrome-c oxidase (EC 7.1.1.9). Genes: AWC01_17500 (A0A1X1SXZ7), AWC01_06095 (A0A1X1TG57), AWC01_05290 (A0A1X1TGF8)
  4 Fe(II)-[cytochrome c] + O2 + 8 H(+)(in) = 4 Fe(III)-[cytochrome c] + 2 H2O + 4 H(+)(out) [RHEA:11436]
